Fatty acid metabolism in Aspergillus oryzae
Subsystem of pAo_NRRL_3488 (panAsp-GEM), a genome-scale metabolic model of Aspergillus oryzae. It holds 54 reactions and 23 genes.

1. Long-chain-fatty-acid-CoA ligase, EC 6.2.1.3
   ATP + butyrate + CoA → AMP + butyryl-CoA + diphosphate  (cytoplasm)
   Genes: cluster_2445 or cluster_4647 or cluster_5766 or cluster_6014

2. Long-chain-fatty-acid-CoA ligase, EC 6.2.1.3
   ATP + hexanoate + CoA → AMP + hexanoyl-CoA + diphosphate  (cytoplasm)
   Genes: cluster_2445 or cluster_4647 or cluster_5766 or cluster_6014

3. Long-chain-fatty-acid-CoA ligase, EC 6.2.1.3
   ATP + octanoate + CoA → AMP + octanoyl-CoA + diphosphate  (cytoplasm)
   Genes: cluster_2445 or cluster_4647 or cluster_5766 or cluster_6014

4. Long-chain-fatty-acid-CoA ligase, EC 6.2.1.3
   ATP + decanoate + CoA → AMP + decanoyl-CoA + diphosphate  (cytoplasm)
   Genes: cluster_2445 or cluster_4647 or cluster_5766 or cluster_6014

5. Long-chain-fatty-acid-CoA ligase, EC 6.2.1.3
   ATP + laurate + CoA → AMP + lauroyl-CoA + diphosphate  (cytoplasm)
   Genes: cluster_2445 or cluster_4647 or cluster_5766 or cluster_6014

6. Long-chain-fatty-acid-CoA ligase, EC 6.2.1.3
   ATP + myristate + CoA → AMP + myristoyl-CoA + diphosphate  (cytoplasm)
   Genes: cluster_2445 or cluster_4647 or cluster_5766 or cluster_6014

7. Long-chain-fatty-acid-CoA ligase, EC 6.2.1.3
   ATP + palmitate + CoA → AMP + palmitoyl-CoA + diphosphate  (cytoplasm)
   Genes: cluster_2445 or cluster_4647 or cluster_5766 or cluster_6014

8. Long-chain-fatty-acid-CoA ligase, EC 6.2.1.3
   ATP + hexadecenoate + CoA → AMP + hexadecenoyl-CoA + H2O + diphosphate  (cytoplasm)
   Genes: cluster_2445 or cluster_4647 or cluster_5766 or cluster_6014

9. Long-chain-fatty-acid-CoA ligase, EC 6.2.1.3
   ATP + hexadecadienoate + CoA → AMP + hexadecadienoyl-CoA + H2O + diphosphate  (cytoplasm)
   Genes: cluster_2445 or cluster_4647 or cluster_5766 or cluster_6014

10. Long-chain-fatty-acid-CoA ligase, EC 6.2.1.3
   ATP + stearate + CoA → AMP + stearoyl-CoA + diphosphate  (cytoplasm)
   Genes: cluster_2445 or cluster_4647 or cluster_5766 or cluster_6014

11. Long-chain-fatty-acid-CoA ligase, EC 6.2.1.3
   ATP + oleic acid + CoA → AMP + oleoyl-CoA + diphosphate  (cytoplasm)
   Genes: cluster_2445 or cluster_4647 or cluster_5766 or cluster_6014

12. Long-chain-fatty-acid-CoA ligase, EC 6.2.1.3
   ATP + linoleate + CoA → AMP + octadecatrienoyl-CoA + H2O + diphosphate  (cytoplasm)
   Genes: cluster_2445 or cluster_4647 or cluster_5766 or cluster_6014

13. Long-chain-fatty-acid-CoA ligase, EC 6.2.1.3
   ATP + octadecatrienoic acid + CoA → AMP + octadecatrienoyl-CoA + diphosphate  (cytoplasm)
   Genes: cluster_2445 or cluster_4647 or cluster_5766 or cluster_6014

14. Long-chain-fatty-acid-CoA ligase, EC 6.2.1.3
   ATP + CoA + free fatty acids → AMP + H2O + diphosphate + long-chain acyl-CoAs  (cytoplasm)
   Genes: cluster_2445 or cluster_4647 or cluster_5766 or cluster_6014

15. Very-long-chain acyl-CoA dehydrogenase, EC 1.3.99.13
   stearoyl-CoA + FAD → trans-octadec-2-enoyl-CoA + FADH2  (mitochondrion)
   Genes: cluster_2396 or (cluster_9541 and cluster_4756 and cluster_1125 and cluster_7683 and cluster_7025 and cluster_3075)

16. Enoyl-CoA hydratase, EC 4.2.1.17
   trans-octadec-2-enoyl-CoA + H2O ⇌ 3-hydroxystearoyl-CoA  (mitochondrion)
   Genes: cluster_13870

17. 3-hydroxyacyl-CoA dehydrogenase, EC 1.1.1.35
   3-hydroxystearoyl-CoA + NAD(+) ⇌ 3-oxostearoyl-CoA + NADH  (mitochondrion)
   Genes: cluster_5935 and cluster_4989 and cluster_5961 and cluster_11486 and cluster_9425

18. Acetyl-CoA C-acyltransferase, EC 2.3.1.16
   3-oxostearoyl-CoA + CoA ⇌ acetyl-CoA + palmitoyl-CoA  (mitochondrion)
   Genes: cluster_5098 and cluster_9705 and cluster_1258 and cluster_5098

19. Acetyl-CoA C-acyltransferase, EC 2.3.1.16
   3-oxopalmitoyl-CoA + CoA ⇌ acetyl-CoA + myristoyl-CoA  (mitochondrion)
   Genes: cluster_5098 and cluster_9705 and cluster_1258 and cluster_5098

20. Acetyl-CoA C-acyltransferase, EC 2.3.1.16
   3-oxomyristoyl-CoA + CoA ⇌ acetyl-CoA + lauroyl-CoA  (mitochondrion)
   Genes: cluster_5098 and cluster_9705 and cluster_1258 and cluster_5098

21. Acetyl-CoA C-acyltransferase, EC 2.3.1.16
   3-oxolauroyl-CoA + CoA ⇌ acetyl-CoA + decanoyl-CoA  (mitochondrion)
   Genes: cluster_5098 and cluster_9705 and cluster_1258 and cluster_5098

22. Acetyl-CoA C-acyltransferase, EC 2.3.1.16
   3-oxodecanoyl-CoA + CoA ⇌ acetyl-CoA + octanoyl-CoA  (mitochondrion)
   Genes: cluster_5098 and cluster_9705 and cluster_1258 and cluster_5098

23. Acetyl-CoA C-acyltransferase, EC 2.3.1.16
   3-oxooctanoyl-CoA + CoA ⇌ acetyl-CoA + hexanoyl-CoA  (mitochondrion)
   Genes: cluster_5098 and cluster_9705 and cluster_1258 and cluster_5098

24. Acetyl-CoA C-acyltransferase, EC 2.3.1.16
   3-oxohexanoyl-CoA + CoA ⇌ acetyl-CoA + butyryl-CoA  (mitochondrion)
   Genes: cluster_5098 and cluster_9705 and cluster_1258 and cluster_5098

25. Acetyl-CoA C-acyltransferase, EC 2.3.1.16, 2.3.1.9
   acetoacetyl-CoA + CoA ⇌ 2 acetyl-CoA  (mitochondrion)
   Genes: cluster_1795 or (cluster_5098 and cluster_9705 and cluster_1258 and cluster_5098)

26. Acyl-CoA dehydrogenase, EC 1.3.99.3
   butyryl-CoA + FAD → crotonoyl-CoA + FADH2  (mitochondrion)
   Genes: cluster_11649

27. Enoyl-CoA hydratase, EC 4.2.1.17
   crotonoyl-CoA + H2O ⇌ 3-hydroxybutyryl-CoA  (mitochondrion)
   Genes: cluster_13870

28. 3-hydroxyacyl-CoA dehydrogenase, EC 1.1.1.35
   3-hydroxybutyryl-CoA + NAD(+) ⇌ acetoacetyl-CoA + NADH  (mitochondrion)
   Genes: cluster_5935 and cluster_4989 and cluster_5961 and cluster_11486 and cluster_9425

29. Acyl-coenzyme A oxidase, EC 1.3.3.6
   butyryl-CoA + oxygen → crotonoyl-CoA + hydrogen peroxide  (mitochondrion)
   Genes: cluster_2604

30. Acyl-CoA dehydrogenase, EC 1.3.99.3
   hexanoyl-CoA + FAD → trans-hex-2-enoyl-CoA + FADH2  (mitochondrion)
   Genes: cluster_11649

31. Enoyl-CoA hydratase, EC 4.2.1.17
   trans-hex-2-enoyl-CoA + H2O ⇌ 3-hydroxyhexanoyl-CoA  (mitochondrion)
   Genes: cluster_13870

32. 3-hydroxyacyl-CoA dehydrogenase, EC 1.1.1.35
   3-hydroxyhexanoyl-CoA + NAD(+) ⇌ 3-oxohexanoyl-CoA + NADH  (mitochondrion)
   Genes: cluster_5935 and cluster_4989 and cluster_5961 and cluster_11486 and cluster_9425

33. Acyl-coenzyme A oxidase, EC 1.3.3.6
   hexanoyl-CoA + oxygen → trans-hex-2-enoyl-CoA + hydrogen peroxide  (mitochondrion)
   Genes: cluster_2604

34. Very-long-chain acyl-CoA dehydrogenase, EC 1.3.99.13
   octanoyl-CoA + FAD → trans-oct-2-enoyl-CoA + FADH2  (mitochondrion)
   Genes: cluster_2396 or (cluster_9541 and cluster_4756 and cluster_1125 and cluster_7683 and cluster_7025 and cluster_3075)

35. Enoyl-CoA hydratase, EC 4.2.1.17
   trans-oct-2-enoyl-CoA + H2O ⇌ 3-hydroxyoctanoyl-CoA  (mitochondrion)
   Genes: cluster_13870

36. 3-hydroxyacyl-CoA dehydrogenase, EC 1.1.1.35
   3-hydroxyoctanoyl-CoA + NAD(+) ⇌ 3-oxooctanoyl-CoA + NADH  (mitochondrion)
   Genes: cluster_5935 and cluster_4989 and cluster_5961 and cluster_11486 and cluster_9425

37. Acyl-coenzyme A oxidase, EC 1.3.3.6
   octanoyl-CoA + oxygen → trans-oct-2-enoyl-CoA + hydrogen peroxide  (mitochondrion)
   Genes: cluster_2604

38. Very-long-chain acyl-CoA dehydrogenase, EC 1.3.99.13
   decanoyl-CoA + FAD → trans-dec-2-enoyl-CoA + FADH2  (mitochondrion)
   Genes: cluster_2396 or (cluster_9541 and cluster_4756 and cluster_1125 and cluster_7683 and cluster_7025 and cluster_3075)

39. Enoyl-CoA hydratase, EC 4.2.1.17
   trans-dec-2-enoyl-CoA + H2O ⇌ 3-hydroxydecanoyl-CoA  (mitochondrion)
   Genes: cluster_13870

40. 3-hydroxyacyl-CoA dehydrogenase, EC 1.1.1.35
   3-hydroxydecanoyl-CoA + NAD(+) ⇌ 3-oxodecanoyl-CoA + NADH  (mitochondrion)
   Genes: cluster_5935 and cluster_4989 and cluster_5961 and cluster_11486 and cluster_9425

41. Acyl-coenzyme A oxidase, EC 1.3.3.6
   decanoyl-CoA + oxygen → trans-dec-2-enoyl-CoA + hydrogen peroxide  (mitochondrion)
   Genes: cluster_2604

42. Very-long-chain acyl-CoA dehydrogenase, EC 1.3.99.13
   lauroyl-CoA + FAD → trans-dodec-2-enoyl-CoA + FADH2  (mitochondrion)
   Genes: cluster_2396 or (cluster_9541 and cluster_4756 and cluster_1125 and cluster_7683 and cluster_7025 and cluster_3075)

43. Enoyl-CoA hydratase, EC 4.2.1.17
   trans-dodec-2-enoyl-CoA + H2O ⇌ 3-hydroxylauroyl-CoA  (mitochondrion)
   Genes: cluster_13870

44. 3-hydroxyacyl-CoA dehydrogenase, EC 1.1.1.35
   3-hydroxylauroyl-CoA + NAD(+) ⇌ 3-oxolauroyl-CoA + NADH  (mitochondrion)
   Genes: cluster_5935 and cluster_4989 and cluster_5961 and cluster_11486 and cluster_9425

45. Acyl-coenzyme A oxidase, EC 1.3.3.6
   lauroyl-CoA + oxygen → trans-dodec-2-enoyl-CoA + hydrogen peroxide  (mitochondrion)
   Genes: cluster_2604

46. Very-long-chain acyl-CoA dehydrogenase, EC 1.3.99.13
   myristoyl-CoA + FAD → trans-tetradec-2-enoyl-CoA + FADH2  (mitochondrion)
   Genes: cluster_2396 or (cluster_9541 and cluster_4756 and cluster_1125 and cluster_7683 and cluster_7025 and cluster_3075)

47. Enoyl-CoA hydratase, EC 4.2.1.17
   trans-tetradec-2-enoyl-CoA + H2O ⇌ 3-hydroxymyristoyl-CoA  (mitochondrion)
   Genes: cluster_13870

48. 3-hydroxyacyl-CoA dehydrogenase, EC 1.1.1.35
   3-hydroxymyristoyl-CoA + NAD(+) ⇌ 3-oxomyristoyl-CoA + NADH  (mitochondrion)
   Genes: cluster_5935 and cluster_4989 and cluster_5961 and cluster_11486 and cluster_9425

49. Acyl-coenzyme A oxidase, EC 1.3.3.6
   myristoyl-CoA + oxygen → trans-tetradec-2-enoyl-CoA + hydrogen peroxide  (mitochondrion)
   Genes: cluster_2604

50. Very-long-chain acyl-CoA dehydrogenase, EC 1.3.99.13
   palmitoyl-CoA + FAD → trans-hexadec-2-enoyl-CoA + FADH2  (mitochondrion)
   Genes: cluster_2396 or (cluster_9541 and cluster_4756 and cluster_1125 and cluster_7683 and cluster_7025 and cluster_3075)

51. Enoyl-CoA hydratase, EC 4.2.1.17
   trans-hexadec-2-enoyl-CoA + H2O ⇌ 3-hydroxypalmitoyl-CoA  (mitochondrion)
   Genes: cluster_13870

52. 3-hydroxyacyl-CoA dehydrogenase, EC 1.1.1.35
   3-hydroxypalmitoyl-CoA + NAD(+) ⇌ 3-oxopalmitoyl-CoA + NADH  (mitochondrion)
   Genes: cluster_5935 and cluster_4989 and cluster_5961 and cluster_11486 and cluster_9425

53. Acyl-coenzyme A oxidase, EC 1.3.3.6
   palmitoyl-CoA + oxygen → trans-hexadec-2-enoyl-CoA + hydrogen peroxide  (mitochondrion)
   Genes: cluster_2604

54. Acyl-coenzyme A oxidase, EC 1.3.3.6
   stearoyl-CoA + oxygen → trans-octadec-2-enoyl-CoA + hydrogen peroxide  (mitochondrion)
   Genes: cluster_2604

Genes: cluster_2445, cluster_4647, cluster_5766, cluster_6014, cluster_2396, cluster_9541, cluster_4756, cluster_1125, cluster_7683, cluster_7025, cluster_3075, cluster_2604, cluster_13870, cluster_5935, cluster_4989, cluster_5961, cluster_11486, cluster_9425, cluster_5098, cluster_9705, cluster_1258, cluster_11649, cluster_1795